CTP biosynthesis via salvage pathway in Cinclus mexicanus

Class: Pyrimidine metabolism. Proteins placed by automatic annotation (unreviewed entries).

Sub-pathway: CTP from cytidine
Step 1 of 3: uridine/cytidine kinase (EC 2.7.1.48). Genes: Uck2 (CINMEX_R13177, A0A7L2JYR6)
  uridine + ATP = UMP + ADP + H(+) [RHEA:16825]
  cytidine + ATP = CMP + ADP + H(+) [RHEA:24674]
Step 1 of 3: uridine/cytidine kinase (EC 2.7.1.48). Genes: Uckl1_1 (CINMEX_R08624, A0A7L2JIZ6), Uck1 (CINMEX_R03262, A0A7L2JVR7)
  cytidine + ATP = CMP + ADP + H(+) [RHEA:24674]
  uridine + ATP = UMP + ADP + H(+) [RHEA:16825]
